Pathway: Porphyrin metabolism - Bifidobacterium thermophilum
KEGG pathway btp00860
Organism: Bifidobacterium thermophilum (Prokaryotes > Bacteria > Actinomycetota > Bifidobacterium)
The steps and any description are KEGG's general ones. This genome's genes are matched to them by orthology.
Class: Metabolism > Metabolism of cofactors and vitamins

Reactions
  L-Glutamate => L-Glutamyl-tRNA(Glu). tRNA(Glu) + L-Glutamate + ATP <=> L-Glutamyl-tRNA(Glu) + Diphosphate + AMP (R05578, EC 6.1.1.17). Catalysed by glutamyl-tRNA synthetase: gltX (D805_0261), D805_1629.
  (S)-4-Amino-5-oxopentanoate => 5-Aminolevulinate. 5-Aminolevulinate <=> (S)-4-Amino-5-oxopentanoate (R02272, EC 5.4.3.8). Catalysed by glutamate-1-semialdehyde 2,1-aminomutase: D805_1177.
